Organism: Psychrobacter piechaudii. Proteins placed by automatic annotation (unreviewed entries).

Sub-pathway: CoA from (R)-pantothenate
Step 1 of 5: pantothenate kinase (EC 2.7.1.33). Genes: coaX (A1232T_01135, A0A1R4GSJ4)
  (R)-pantothenate + ATP = (R)-4'-phosphopantothenate + ADP + H(+) [RHEA:16373]
Step 3 of 5: phosphopantothenoylcysteine decarboxylase (EC 4.1.1.36); phosphopantothenate--cysteine ligase (CTP) (EC 6.3.2.5). Genes: coaBC (A1232T_00909, A0A1R4GPW9)
  N-[(R)-4-phosphopantothenoyl]-L-cysteine + H(+) = (R)-4'-phosphopantetheine + CO2 [RHEA:16793]
  (R)-4'-phosphopantothenate + L-cysteine + CTP = N-[(R)-4-phosphopantothenoyl]-L-cysteine + CMP + diphosphate + H(+) [RHEA:19397]
Step 4 of 5: pantetheine-phosphate adenylyltransferase (EC 2.7.7.3). Genes: coaD (A1232T_00140, A0A1R4GBF4)
  (R)-4'-phosphopantetheine + ATP + H(+) = 3'-dephospho-CoA + diphosphate [RHEA:19801]
Step 5 of 5: dephospho-CoA kinase (EC 2.7.1.24). Genes: coaE (A1232T_00285, A0A1R4GDL0)
  3'-dephospho-CoA + ATP = ADP + CoA + H(+) [RHEA:18245]

Pathway: coenzyme A biosynthesis (cofactor biosynthesis) in Psychrobacter piechaudii.
